Oxidative phosphorylation in Luteibacter pinisoli

Class: Energy metabolism. Proteins placed by automatic annotation (unreviewed entries).

Member: cytochrome-c oxidase (EC 7.1.1.9). Genes: ctaD (FIV34_18750, A0A4Y5ZAE9)
  4 Fe(II)-[cytochrome c] + O2 + 8 H(+)(in) = 4 Fe(III)-[cytochrome c] + 2 H2O + 4 H(+)(out) [RHEA:11436]
